A KEGG organism pathway
Organism: Kovacikia minuta (Prokaryotes > Bacteria > Cyanobacteriota > Kovacikia)
Genes are placed on KEGG's reference pathway by orthology. The organism may not use every step.

Reactions:
Sulfate => Adenylyl sulfate. ATP + Sulfate <=> Diphosphate + Adenylyl sulfate (R00529, EC 2.7.7.4). Catalysed by sulfate adenylyltransferase: sat (K9N68_25850).
Pyruvate + L-Aspartate 4-semialdehyde => (2S,4S)-4-Hydroxy-2,3,4,5-tetrahydrodipicolinate. L-Aspartate 4-semialdehyde + Pyruvate <=> (2S,4S)-4-Hydroxy-2,3,4,5-tetrahydrodipicolinate + H2O (R10147, EC 4.3.3.7). Catalysed by 4-hydroxy-tetrahydrodipicolinate synthase: dapA (K9N68_12170).
(2S,4S)-4-Hydroxy-2,3,4,5-tetrahydrodipicolinate => 2,3,4,5-Tetrahydrodipicolinate. 2,3,4,5-Tetrahydrodipicolinate + NAD+ + H2O <=> (2S,4S)-4-Hydroxy-2,3,4,5-tetrahydrodipicolinate + NADH + H+ (R04198, EC 1.17.1.8). Catalysed by 4-hydroxy-tetrahydrodipicolinate reductase: dapB (K9N68_17560).
(2S,4S)-4-Hydroxy-2,3,4,5-tetrahydrodipicolinate => 2,3,4,5-Tetrahydrodipicolinate. 2,3,4,5-Tetrahydrodipicolinate + NADP+ + H2O <=> (2S,4S)-4-Hydroxy-2,3,4,5-tetrahydrodipicolinate + NADPH + H+ (R04199, EC 1.17.1.8). Catalysed by 4-hydroxy-tetrahydrodipicolinate reductase: dapB.

Other genes on the map:
K9N68_12175: aspartate-semialdehyde dehydrogenase [K00133; EC 1.2.1.11]

This pathway is Monobactam biosynthesis - Kovacikia minuta.
KEGG pathway kov00261
Class: Metabolism > Biosynthesis of other secondary metabolites

Monobactams are beta-lactam antibiotics containing a monocyclic beta-lactam nucleus, which is structurally different from penicillin and cephalosporin core structures with another fused ring. This diagram shows biosynthesis of nocardicin A, a naturally occurring monobactam, via the pentapeptide formed by condensation of L-4-hydroxyphenylglycine (L-pHPG), L-arginine and L-serine. Other naturally occurring monobactams are also shown but the biosynthetic pathway is not yet fully characterized. Sulfazecin and other 3-aminomonobactamic acid derivatives are derived from serine or threonine, and tabtoxinine-beta-lactam is a phytotoxin. Aztreonam, a synthetic monobactam originally isolated as SQ 26,180 from Chromobacterium violaceum, is the first clinically used monobactam.
